L-methionine biosynthesis via salvage pathway in Lachnoanaerobaculum orale

Class: Amino-acid biosynthesis. Proteins placed by automatic annotation (unreviewed entries).

Other members. Genes: EHW90_10825 (A0A3P3Q155)
